Organism: Atribacter laminatus. Proteins placed by automatic annotation (unreviewed entries).

Sub-pathway: D-glyceraldehyde 3-phosphate and glycerone phosphate from D-glucose
Step 2 of 4: glucose-6-phosphate isomerase (EC 5.3.1.9). Genes: pgi (RT761_01227, A0A7T1AL96), pgiA_1 (RT761_00278, A0A7T1F2B1)
  alpha-D-glucose 6-phosphate = beta-D-fructose 6-phosphate [RHEA:11816]
Step 3 of 4: diphosphate--fructose-6-phosphate 1-phosphotransferase (EC 2.7.1.90). Genes: pfp (RT761_01271, A0A7T1F2S0)
  beta-D-fructose 6-phosphate + diphosphate = beta-D-fructose 1,6-bisphosphate + phosphate + H(+) [RHEA:13613]
Step 3 of 4: 6-phosphofructokinase (EC 2.7.1.11). Genes: pfkA2 (RT761_01329, A0A7T1F2V7)
  beta-D-fructose 6-phosphate + ATP = beta-D-fructose 1,6-bisphosphate + ADP + H(+) [RHEA:16109]

Sub-pathway: D-glyceraldehyde 3-phosphate from glycerone phosphate
Step 1 of 1: triose-phosphate isomerase (EC 5.3.1.1). Genes: tpiA (RT761_02468, A0A7T1ANM3), pgk/tpi (RT761_00621, A0A7T1F1X2)
  D-glyceraldehyde 3-phosphate = dihydroxyacetone phosphate [RHEA:18585]

Sub-pathway: pyruvate from D-glyceraldehyde 3-phosphate
Step 2 of 5: phosphoglycerate kinase (EC 2.7.2.3). Genes: pgk (RT761_02583, A0A7T1F3Q1)
  (2R)-3-phosphoglycerate + ATP = (2R)-3-phospho-glyceroyl phosphate + ADP [RHEA:14801]
Step 3 of 5: phosphoglycerate mutase (2,3-diphosphoglycerate-dependent) (EC 5.4.2.11); phosphoglycerate mutase (2,3-diphosphoglycerate-independent) (EC 5.4.2.12). Genes: gpmA (RT761_01243, A0A7T1ALB0)
  (2R)-2-phosphoglycerate = (2R)-3-phosphoglycerate [RHEA:15901]
Step 4 of 5: phosphopyruvate hydratase (EC 4.2.1.11). Genes: eno (RT761_00454, A0A7T1AJU4)
  (2R)-2-phosphoglycerate = phosphoenolpyruvate + H2O [RHEA:10164]
Step 5 of 5: pyruvate kinase (EC 2.7.1.40). Genes: pyk (RT761_02007, A0A7T1F366)
  pyruvate + ATP = phosphoenolpyruvate + ADP + H(+) [RHEA:18157]

Pathway: glycolysis (carbohydrate degradation) in Atribacter laminatus.
